Target: Cmbl
Organism: Rattus norvegicus (translated from human by orthology)
Evidence: text mining, prediction, high-throughput screens or automatic expansion of pathway diagrams; not curated as such by hand
Identifier: A0A8I5ZMF1

Text-mined or predicted regulation:
- Transcription factors without a cited paper, each regulates transcription of Cmbl: A0A0G2K331, A6JL80, E2f6, Irf9, Nfe2l2, Sox6, Zeb2, Znf24 [ReMap, DoRothEA confidence D]; A0A8I5ZMQ8, Egr1, Fos, Tfap2c, Zfp263 [PAZAR, DoRothEA confidence D]; A6IXY6, A6K7B1, A6KID6, Ep300, Hnf4a, Rad21, Rxra, Sp1 [ENCODE-distal]; Esr1 [ARACNe-GTEx, PAZAR, DoRothEA confidence D]; Foxa1 [ENCODE-distal, PAZAR, DoRothEA confidence D]; Foxk2 [ARACNe-GTEx, ReMap, DoRothEA confidence C]; Maff [ENCODE-proximal]